Organism: Brassica rapa
Source: PlantRegMap

Genes with the motif in their promoter (315):
LOC103827834, LOC103827944, LOC103828187, LOC103828197, LOC103828237, LOC103828574, LOC103828605, LOC103828616, LOC103828621, LOC103828671, LOC103829106, LOC103829205, LOC103829221, LOC103829484, LOC103829541, LOC103829879, LOC103829924, LOC103829943, LOC103829973, LOC103830091, LOC103830168, LOC103830234, LOC103830454, LOC103830477, LOC103830545,
LOC103830558, LOC103830607, LOC103830608, LOC103831071, LOC103831483, LOC103831501, LOC103831535, LOC103831853, LOC103832063, LOC103832101, LOC103832155, LOC103832969, LOC103833014, LOC103833329, LOC103833370, LOC103833625, LOC103833655, LOC103833736, LOC103834334, LOC103834399, LOC103834401, LOC103834430, LOC103834488, LOC103834631, LOC103834766,
LOC103834979, LOC103835215, LOC103835341, LOC103836723, LOC103837101, LOC103837415, LOC103837499, LOC103837512, LOC103837638, LOC103837660, LOC103837941, LOC103837962, LOC103837982, LOC103838127, LOC103838130, LOC103838168, LOC103838200, LOC103838427, LOC103838585, LOC103838601, LOC103839000, LOC103839133, LOC103839533, LOC103839590, LOC103839661,
LOC103839861, LOC103839885, LOC103840078, LOC103840191, LOC103840208, LOC103840293, LOC103840481, LOC103840487, LOC103840639, LOC103840656, LOC103841025, LOC103841192, LOC103841447, LOC103841492, LOC103841786, LOC103841971, LOC103842159, LOC103842242, LOC103842505, LOC103843444, LOC103843714, LOC103843842, LOC103843928, LOC103844042, LOC103844047,
LOC103844145, LOC103844285, LOC103844287, LOC103844308, LOC103844431, LOC103844458, LOC103844497, LOC103844548, LOC103844585, LOC103844645, LOC103844743, LOC103844814, LOC103845010, LOC103845289, LOC103845482, LOC103845552, LOC103845559, LOC103845562, LOC103845585, LOC103845639, LOC103845796, LOC103845958, LOC103846053, LOC103846182, LOC103846271,
LOC103846275, LOC103846318, LOC103846367, LOC103846393, LOC103846410, LOC103846639, LOC103846727, LOC103846865, LOC103846925, LOC103846965, LOC103847135, LOC103847255, LOC103847257, LOC103847290, LOC103847467, LOC103847646, LOC103847769, LOC103847915, LOC103848151, LOC103848182, LOC103848220, LOC103848226, LOC103848376, LOC103848553, LOC103848790,
LOC103848829, LOC103849305, LOC103849313, LOC103850092, LOC103850649, LOC103851088, LOC103851134, LOC103851232, LOC103851398, LOC103851430, LOC103851560, LOC103851692, LOC103851750, LOC103852171, LOC103852490, LOC103852685, LOC103852709, LOC103853223, LOC103853372, LOC103853526, LOC103853850, LOC103853911, LOC103853964, LOC103854069, LOC103854153,
LOC103854272, LOC103854282, LOC103854387, LOC103854443, LOC103854679, LOC103854691, LOC103854715, LOC103854848, LOC103854850, LOC103854867, LOC103854892, LOC103854906, LOC103854983, LOC103855081, LOC103855143, LOC103855210, LOC103855218, LOC103855288, LOC103855388, LOC103855580, LOC103855740, LOC103855837, LOC103855855, LOC103856100, LOC103856158,
LOC103856177, LOC103856213, LOC103856772, LOC103856807, LOC103857136, LOC103857181, LOC103857182, LOC103857198, LOC103857803, LOC103858037, LOC103858487, LOC103858747, LOC103858877, LOC103859021, LOC103859184, LOC103859292, LOC103859316, LOC103859489, LOC103859695, LOC103859742, LOC103860047, LOC103860392, LOC103860644, LOC103861044, LOC103861482,
LOC103861500, LOC103861554, LOC103862109, LOC103862190, LOC103862193, LOC103862297, LOC103862528, LOC103862566, LOC103862677, LOC103862841, LOC103863167, LOC103863185, LOC103863605, LOC103863845, LOC103863988, LOC103864051, LOC103864208, LOC103864211, LOC103864404, LOC103864722, LOC103864743, LOC103864814, LOC103865146, LOC103865193, LOC103865313,
LOC103865402, LOC103865510, LOC103865530, LOC103865774, LOC103865847, LOC103865921, LOC103866022, LOC103866057, LOC103866241, LOC103866438, LOC103866649, LOC103866663, LOC103866812, LOC103866828, LOC103866887, LOC103867005, LOC103867012, LOC103867099, LOC103867228, LOC103867411, LOC103867491, LOC103867620, LOC103867857, LOC103868239, LOC103868297,
LOC103868300, LOC103868565, LOC103868596, LOC103868965, LOC103868973, LOC103868974, LOC103869219, LOC103869580, LOC103869820, LOC103869948, LOC103870069, LOC103870336, LOC103870363, LOC103870469, LOC103870564, LOC103870646, LOC103870647, LOC103871280, LOC103871300, LOC103871393, LOC103871630, LOC103871765, LOC103871858, LOC103872063, LOC103872108,
LOC103872155, LOC103872619, LOC103872898, LOC103872910, LOC103872999, LOC103873439, LOC103873542, LOC103873856, LOC103874145, LOC103874357, LOC103874393, LOC103875430, MIR5720, TRNAE-CUC, TRNAM-CAU

Regulon: LOC103830285 targets
